Glyoxylate cycle in Diplocarpon coronariae

Class: Carbohydrate metabolism. Proteins placed by automatic annotation (unreviewed entries).

Sub-pathway: (S)-malate from isocitrate
Step 2 of 2: malate synthase (EC 2.3.3.9). Genes: B2J93_242 (A0A218Z139)
  glyoxylate + acetyl-CoA + H2O = (S)-malate + CoA + H(+) [RHEA:18181]
